Mismatch repair - Sphingomonas sanxanigenens
KEGG pathway ssan03430
Organism: Sphingomonas sanxanigenens (Prokaryotes > Bacteria > Alphaproteobacteria > Sphingomonas)
The steps and any description are KEGG's general ones. This genome's genes are matched to them by orthology.
Class: Genetic Information Processing > Replication and repair

[Genes]
  NX02_23180: hypothetical protein [K03555]
  NX02_05515: hypothetical protein [K03572]
  NX02_06615: hypothetical protein [K03657; EC 5.6.2.4]
  NX02_11025: DNA helicase II [K03657; EC 5.6.2.4]
  NX02_26370: hypothetical protein [K03601; EC 3.1.11.6]
  NX02_22510: hypothetical protein [K03602; EC 3.1.11.6]
  NX02_20330: recombinase RecJ [K07462; EC 3.1.-.-]
  NX02_28030: single-stranded DNA-binding protein [K03111]
  NX02_p0075: single-stranded DNA-binding protein [K03111]
  NX02_04800: hypothetical protein [K02337; EC 2.7.7.7]
  NX02_26815: DNA polymerase III subunit beta [K02338; EC 2.7.7.7]
  NX02_04970: hypothetical protein [K02343; EC 2.7.7.7]
  NX02_25365: hypothetical protein [K02340; EC 2.7.7.7]
  NX02_11740: hypothetical protein [K02341; EC 2.7.7.7]
  NX02_25445: hypothetical protein [K02342; EC 2.7.7.7]
  NX02_12330: hypothetical protein [K02339; EC 2.7.7.7]
  NX02_27060: hypothetical protein [K01972; EC 6.5.1.2]
